Glycogen biosynthesis in Lacticaseibacillus paracasei ATCC 334

Class: Glycan biosynthesis. Proteins placed by automatic annotation (unreviewed entries).

Other members. Genes: LSEI_2040 (Q036S7)
